Amino acid metabolism > biosynthesis > aspartate family > aspartate-derived amino acids > methionine > S-methylmethionine cycle > homocysteine S-methyltransferase
Vanilla planifolia, MapMan bin assignment (PLAZA 5.0)

Identifier: 4.1.2.2.6.3.1
Parent bin: Amino acid metabolism > biosynthesis > aspartate family > aspartate-derived amino acids > methionine > S-methylmethionine cycle

Genes assigned to this bin (1):
- HPP92_020353
